# Carbon fixation pathways in prokaryotes - Xylocopilactobacillus apis
KEGG pathway xak00720
Organism: Xylocopilactobacillus apis (Prokaryotes > Bacteria > Bacilli > Xylocopilactobacillus)
Projected from a reference pathway through KEGG orthologs, so not all of it need apply to this organism.
Class: Metabolism > Energy metabolism

[Phosphate acetyltransferase-acetate kinase pathway, acetyl-CoA => acetate (module M00579, complete in this genome)]
Step 1: Acetyl-CoA <=> Acetyl phosphate. Acetyl-CoA + Orthophosphate <=> CoA + Acetyl phosphate (R00230, EC 2.3.1.8). Catalysed by phosphate acetyltransferase: eutD (KIMC2_04000).
Step 2: Acetyl phosphate <=> Acetate. ATP + Acetate <=> ADP + Acetyl phosphate (R00315, EC 2.7.2.1). Catalysed by acetate kinase: ack2 (KIMC2_09300).

[Further reactions]
- Acetoacetyl-CoA => Acetyl-CoA. 2 Acetyl-CoA <=> CoA + Acetoacetyl-CoA (R00238, EC 2.3.1.9). Catalysed by acetyl-CoA C-acetyltransferase: KIMC2_13520.
- Formate + Tetrahydrofolate => 10-Formyltetrahydrofolate. Tetrahydrofolate + Formate + ATP <=> ADP + Orthophosphate + 10-Formyltetrahydrofolate (R00943, EC 6.3.4.3). Catalysed by formate--tetrahydrofolate ligase: fhs (KIMC2_10380).
- 10-Formyltetrahydrofolate => 5,10-Methenyltetrahydrofolate. 5,10-Methenyltetrahydrofolate + H2O <=> 10-Formyltetrahydrofolate + H+ (R01655, EC 3.5.4.9). Catalysed by methylenetetrahydrofolate dehydrogenase (NADP+) / methenyltetrahydrofolate cyclohydrolase: folD (KIMC2_06360).
- 5,10-Methenyltetrahydrofolate => 5,10-Methylenetetrahydrofolate. 5,10-Methylenetetrahydrofolate + NADP+ <=> 5,10-Methenyltetrahydrofolate + NADPH (R01220, EC 1.5.1.5). Catalysed by methylenetetrahydrofolate dehydrogenase (NADP+) / methenyltetrahydrofolate cyclohydrolase: folD.

[Modules complete in this genome]
- Phosphate acetyltransferase-acetate kinase pathway, acetyl-CoA => acetate (M00579)
